Organism: Homo sapiens

Components:
CBFA2T2 (Protein CBFA2T2, UniProt O43439)
CBFA2T3 (Transcriptional corepressor CBFA2T3, UniProt O75081)
RUNX1T1 (Protein CBFA2T1, UniProt Q06455)
PRDM14 (PR domain zinc finger protein 14, UniProt Q9GZV8)
PRDM6 (Putative histone-lysine N-methyltransferase PRDM6, UniProt Q9NQX0)

hu.MAP: huMAP3_01651.1
Evidence: machine learning method evidence used in automatic assertion (ECO:0008004)

Complex: Predicted complex CBFA2T2-CBFA2T3-PRDM14-PRDM6 and others
Complex Portal accession: CPX-14006